Tafa2
Organism: Mus musculus (translated from human by orthology)
Evidence: text mining, prediction, high-throughput screens or automatic expansion of pathway diagrams; not curated as such by hand
Identifier: Q7TPG7
Protein name: Chemokine-like protein TAFA-2

Text-mined or predicted regulation:
Transcription factors without a cited paper, each regulates transcription of Tafa2: Atf7, Gata1, Gm28047, Ncoa3, Nfe2, Nme2, Pcgf2, Smad1, Sox11 [ReMap, DoRothEA confidence D]; Cebpa, E2f1, Egr1, Ets1, Fos, Foxa1, Foxp1, Gata2, Gata3, Hnf4a, Prdm14, Runx1, Stat1 [PAZAR, DoRothEA confidence D]; Ctcf [ENCODE-proximal, PAZAR, DoRothEA confidence D]; Mafg [HOCOMOCO, ReMap, DoRothEA confidence C]; Rad21 [ENCODE-proximal]; Tp53 [HOCOMOCO, JASPAR, PAZAR, ReMap, DoRothEA confidence B]